NAD(+) biosynthesis in Phaeodactylum tricornutum CCAP 1055/1

Class: Cofactor biosynthesis. Proteins placed by automatic annotation (unreviewed entries).

Sub-pathway: NAD(+) from deamido-NAD(+) (L-Gln route)
Step 1 of 1: NAD(+) synthase (glutamine-hydrolyzing) (EC 6.3.5.1). Genes: PHATRDRAFT_45509 (B7FXX5)
  deamido-NAD(+) + L-glutamine + ATP + H2O = L-glutamate + AMP + diphosphate + NAD(+) + H(+) [RHEA:24384]

Sub-pathway: iminoaspartate from L-aspartate (oxidase route)
Step 1 of 1: L-aspartate oxidase (EC 1.4.3.16). Genes: PHATRDRAFT_30807 (B7GCP4)
  L-aspartate + O2 = iminosuccinate + H2O2 [RHEA:25876]

Sub-pathway: nicotinate D-ribonucleotide from nicotinate
Step 1 of 1: nicotinate phosphoribosyltransferase (EC 6.3.4.21). Genes: PHATRDRAFT_29887 (B7G8I3)
  5-phospho-alpha-D-ribose 1-diphosphate + nicotinate + ATP + H2O = nicotinate beta-D-ribonucleotide + ADP + phosphate + diphosphate [RHEA:36163]

Sub-pathway: nicotinate D-ribonucleotide from quinolinate
Step 1 of 1: nicotinate-nucleotide diphosphorylase (carboxylating) (EC 2.4.2.19). Genes: PHATRDRAFT_16599 (B7GCX7)
  nicotinate beta-D-ribonucleotide + CO2 + diphosphate = quinolinate + 5-phospho-alpha-D-ribose 1-diphosphate + 2 H(+) [RHEA:12733]

Not placed at a step:
Other members. Genes: PHATRDRAFT_14735 (B7G619), PHATRDRAFT_40650 (B7GC17)
